DUMP biosynthesis in Moraxella pluranimalium

Class: Pyrimidine metabolism. Proteins placed by automatic annotation (unreviewed entries).

Sub-pathway: dUMP from dCTP (dUTP route)
Step 1 of 2: dCTP deaminase (EC 3.5.4.13). Genes: dcd (B0680_05940, A0A1T0CMF6)
  dCTP + H2O + H(+) = dUTP + NH4(+) [RHEA:22680]
Step 2 of 2: dUTP diphosphatase (EC 3.6.1.23). Genes: dut (B0680_06890, A0A1T0CNC6)
  dUTP + H2O = dUMP + diphosphate + H(+) [RHEA:10248]
